Isopentenyl diphosphate biosynthesis via DXP pathway in Fusobacterium hominis

Class: Isoprenoid biosynthesis. Proteins placed by automatic annotation (unreviewed entries).

Sub-pathway: isopentenyl diphosphate from 1-deoxy-D-xylulose 5-phosphate
Step 1 of 6: 1-deoxy-D-xylulose-5-phosphate reductoisomerase (EC 1.1.1.267). Genes: dxr (H9Q81_08655, A0A7G9GW23)
  2-C-methyl-D-erythritol 4-phosphate + NADP(+) = 1-deoxy-D-xylulose 5-phosphate + NADPH + H(+) [RHEA:13717]
Step 2 of 6: 2-C-methyl-D-erythritol 4-phosphate cytidylyltransferase (EC 2.7.7.60). Genes: ispD (H9Q81_08245, A0A7G9GVU8)
  2-C-methyl-D-erythritol 4-phosphate + CTP + H(+) = 4-CDP-2-C-methyl-D-erythritol + diphosphate [RHEA:13429]
Step 3 of 6: 4-(cytidine 5'-diphospho)-2-C-methyl-D-erythritol kinase (EC 2.7.1.148). Genes: ispE (H9Q81_07645, A0A7G9GVJ5)
  4-CDP-2-C-methyl-D-erythritol + ATP = 4-CDP-2-C-methyl-D-erythritol 2-phosphate + ADP + H(+) [RHEA:18437]
Step 4 of 6: 2-C-methyl-D-erythritol 2,4-cyclodiphosphate synthase (EC 4.6.1.12). Genes: ispF (H9Q81_09240, A0A7G9GWA2)
  4-CDP-2-C-methyl-D-erythritol 2-phosphate = 2-C-methyl-D-erythritol 2,4-cyclic diphosphate + CMP [RHEA:23864]
Step 5 of 6: (E)-4-hydroxy-3-methylbut-2-enyl-diphosphate synthase (flavodoxin) (EC 1.17.7.3). Genes: ispG (H9Q81_05725, A0A7G9GUK8)
  (2E)-4-hydroxy-3-methylbut-2-enyl diphosphate + oxidized [flavodoxin] + H2O + 2 H(+) = 2-C-methyl-D-erythritol 2,4-cyclic diphosphate + reduced [flavodoxin] [RHEA:43604]
